Enterobactin biosynthesis in Xenorhabdus beddingii

Class: Siderophore biosynthesis. Proteins placed by automatic annotation (unreviewed entries).

Member. Genes: Xbed_00137 (A0A1Y2SRW3)
  apo-[aryl-carrier protein] + CoA = holo-[aryl-carrier protein] + adenosine 3',5'-bisphosphate + H(+) [RHEA:48404]
  apo-[peptidyl-carrier protein] + CoA = holo-[peptidyl-carrier protein] + adenosine 3',5'-bisphosphate + H(+) [RHEA:46228]
